Glycerolipid metabolism in Photobacterium phosphoreum
Subsystem of Photobacterium_phosphoreum_A38_bc82__testmultiplegenomes.RAST.fbamodel (TheMEMOLab/SalmonMicrobialGenomeAtlas_SMGA), a genome-scale metabolic model of Photobacterium phosphoreum. It holds 4 reactions and 12 genes.
The model file names no subsystems; reactions are grouped by the subsystem or pathway that their identifiers have in BiGG, VMH, KEGG or MetaCyc, so a group may be only a fragment of its pathway.

1. glycerol NAD plus 2 oxidoreductase, EC 1.1.1.6
   NAD + Glycerol <-> NADH + H+ + Glycerone  (cytosol_0)
   Genes: Photobacterium_phosphoreum_A38_bc82__testmultiplegenomes.RAST.CDS.1840 or Photobacterium_phosphoreum_A38_bc82__testmultiplegenomes.RAST.CDS.1280 or Photobacterium_phosphoreum_A38_bc82__testmultiplegenomes.RAST.CDS.1281 or Photobacterium_phosphoreum_A38_bc82__testmultiplegenomes.RAST.CDS.1841

2. ATP:glycerol 3-phosphotransferase, EC 2.7.1.30
   ATP + Glycerol -> ADP + H+ + Glycerol-3-phosphate  (cytosol_0)
   Genes: Photobacterium_phosphoreum_A38_bc82__testmultiplegenomes.RAST.CDS.2647 or Photobacterium_phosphoreum_A38_bc82__testmultiplegenomes.RAST.CDS.2648

3. Glycerol:NAD+ oxidoreductase, EC 1.1.1.-, 1.1.1.1, 1.1.1.21
   NAD + Glycerol <-> NADH + H+ + D-Glyceraldehyde  (cytosol_0)
   Genes: Photobacterium_phosphoreum_A38_bc82__testmultiplegenomes.RAST.CDS.2945 or Photobacterium_phosphoreum_A38_bc82__testmultiplegenomes.RAST.CDS.1324 or Photobacterium_phosphoreum_A38_bc82__testmultiplegenomes.RAST.CDS.1273 or Photobacterium_phosphoreum_A38_bc82__testmultiplegenomes.RAST.CDS.2950 or Photobacterium_phosphoreum_A38_bc82__testmultiplegenomes.RAST.CDS.3439

4. D-Glyceraldehyde:NAD+ oxidoreductase, EC 1.2.1.3
   H2O + NAD + D-Glyceraldehyde -> NADH + 2 H+ + Glycerate  (cytosol_0)
   Genes: Photobacterium_phosphoreum_A38_bc82__testmultiplegenomes.RAST.CDS.4118

Genes: Photobacterium_phosphoreum_A38_bc82__testmultiplegenomes.RAST.CDS.1840, Photobacterium_phosphoreum_A38_bc82__testmultiplegenomes.RAST.CDS.1280, Photobacterium_phosphoreum_A38_bc82__testmultiplegenomes.RAST.CDS.1281, Photobacterium_phosphoreum_A38_bc82__testmultiplegenomes.RAST.CDS.1841, Photobacterium_phosphoreum_A38_bc82__testmultiplegenomes.RAST.CDS.2647, Photobacterium_phosphoreum_A38_bc82__testmultiplegenomes.RAST.CDS.2648, Photobacterium_phosphoreum_A38_bc82__testmultiplegenomes.RAST.CDS.2945, Photobacterium_phosphoreum_A38_bc82__testmultiplegenomes.RAST.CDS.1324, Photobacterium_phosphoreum_A38_bc82__testmultiplegenomes.RAST.CDS.1273, Photobacterium_phosphoreum_A38_bc82__testmultiplegenomes.RAST.CDS.2950, Photobacterium_phosphoreum_A38_bc82__testmultiplegenomes.RAST.CDS.3439, Photobacterium_phosphoreum_A38_bc82__testmultiplegenomes.RAST.CDS.4118